Citrate cycle (TCA cycle) - Paraglaciecola sp. T6c
KEGG pathway pat00020
Organism: Paraglaciecola sp. T6c (Prokaryotes > Bacteria > other Gammaproteobacteria > Paraglaciecola)
Derived from the reference map by orthology, which does not show that the pathway is active here.
Class: Metabolism > Carbohydrate metabolism

[Citrate cycle (TCA cycle, Krebs cycle) (module M00009, complete in this genome)]
(1) Acetyl-CoA + Oxaloacetate <=> Citrate. Citrate + CoA <=> Acetyl-CoA + H2O + Oxaloacetate (R00351, EC 2.3.3.1, 2.3.3.5). Catalysed by citrate synthase: Patl_1794; 2-methylcitrate synthase: Patl_1420.
(2) Citrate <=> Isocitrate. Citrate <=> cis-Aconitate + H2O (R01325, EC 4.2.1.3). Catalysed by aconitate hydratase 2 / 2-methylisocitrate dehydratase: Patl_3428; aconitate hydratase A / 2-methylisocitrate dehydratase: Patl_1284. Then: Isocitrate <=> cis-Aconitate + H2O (R01900, EC 4.2.1.3). Catalysed by aconitate hydratase 2 / 2-methylisocitrate dehydratase: Patl_3428; aconitate hydratase A / 2-methylisocitrate dehydratase: Patl_1284. Alternatively: Citrate <=> Isocitrate (R01324, EC 4.2.1.3). Catalysed by aconitate hydratase 2 / 2-methylisocitrate dehydratase: Patl_3428; aconitate hydratase A / 2-methylisocitrate dehydratase: Patl_1284.
(3) Isocitrate => 2-Oxoglutarate. Isocitrate + NADP+ <=> Oxalosuccinate + NADPH + H+ (R01899, EC 1.1.1.42). Catalysed by isocitrate dehydrogenase: Patl_2377. Then: Oxalosuccinate <=> 2-Oxoglutarate + CO2 (R00268, EC 1.1.1.42). Catalysed by isocitrate dehydrogenase: Patl_2377. Alternatively: Isocitrate + NADP+ <=> 2-Oxoglutarate + CO2 + NADPH + H+ (R00267, EC 1.1.1.42). Catalysed by isocitrate dehydrogenase: Patl_2377. Alternatively: Isocitrate + NAD+ <=> 2-Oxoglutarate + CO2 + NADH + H+ (R00709, EC 1.1.1.41). Catalysed by isocitrate dehydrogenase (NAD+): Patl_3197.
(4) 2-Oxoglutarate + Enzyme N6-(lipoyl)lysine => [Dihydrolipoyllysine-residue succinyltransferase] S-succinyldihydrolipoyllysine. 2-Oxoglutarate + Thiamin diphosphate <=> 3-Carboxy-1-hydroxypropyl-ThPP + CO2 (R00621, EC 1.2.4.2). Catalysed by 2-oxoglutarate dehydrogenase E1 component: Patl_1799. Then: 3-Carboxy-1-hydroxypropyl-ThPP + Enzyme N6-(lipoyl)lysine <=> [Dihydrolipoyllysine-residue succinyltransferase] S-succinyldihydrolipoyllysine + Thiamin diphosphate (R03316, EC 1.2.4.2). Catalysed by 2-oxoglutarate dehydrogenase E1 component: Patl_1799. Alternatively: 2-Oxoglutarate + Enzyme N6-(lipoyl)lysine <=> [Dihydrolipoyllysine-residue succinyltransferase] S-succinyldihydrolipoyllysine + CO2 (R01700, EC 1.2.4.2). Catalysed by 2-oxoglutarate dehydrogenase E1 component: Patl_1799.
(5) [Dihydrolipoyllysine-residue succinyltransferase] S-succinyldihydrolipoyllysine <=> Succinyl-CoA + Enzyme N6-(dihydrolipoyl)lysine. Succinyl-CoA + Enzyme N6-(dihydrolipoyl)lysine <=> CoA + [Dihydrolipoyllysine-residue succinyltransferase] S-succinyldihydrolipoyllysine (R02570, EC 2.3.1.61). Catalysed by 2-oxoglutarate dehydrogenase E2 component (dihydrolipoamide succinyltransferase): Patl_1800.
(6) Enzyme N6-(dihydrolipoyl)lysine <=> Enzyme N6-(lipoyl)lysine. Enzyme N6-(dihydrolipoyl)lysine + NAD+ <=> Enzyme N6-(lipoyl)lysine + NADH + H+ (R07618, EC 1.8.1.4). Catalysed by dihydrolipoyl dehydrogenase: Patl_3352.
(7) Succinyl-CoA <=> Succinate. ATP + Succinate + CoA <=> ADP + Orthophosphate + Succinyl-CoA (R00405, EC 6.2.1.5). Catalysed by succinyl-CoA synthetase alpha subunit: Patl_1802; succinyl-CoA synthetase beta subunit: Patl_1801. Alternatively: Succinyl-CoA + Acetate <=> Acetyl-CoA + Succinate (R10343, EC 2.8.3.18). Catalysed by succinyl-CoA:acetate CoA-transferase: Patl_3791.
(8) Succinate <=> Fumarate. Quinone + Succinate <=> Hydroquinone + Fumarate (R02164, EC 1.3.5.1). Catalysed by succinate dehydrogenase flavoprotein subunit: Patl_1797; succinate dehydrogenase iron-sulfur subunit: Patl_1798; succinate dehydrogenase cytochrome b subunit: Patl_1795; succinate dehydrogenase membrane anchor subunit: Patl_1796.
(9) Fumarate <=> (S)-Malate. (S)-Malate <=> Fumarate + H2O (R01082, EC 4.2.1.2). Catalysed by fumarate hydratase, class I: Patl_1628; fumarate hydratase, class II: Patl_2056.
(10) (S)-Malate <=> Oxaloacetate. (S)-Malate + NAD+ <=> Oxaloacetate + NADH + H+ (R00342, EC 1.1.1.37). Catalysed by malate dehydrogenase: Patl_0539.

[Pyruvate oxidation, pyruvate => acetyl-CoA (module M00307, complete in this genome)]
(1) Pyruvate + Thiamin diphosphate => 2-(alpha-Hydroxyethyl)thiamine diphosphate. Pyruvate + Thiamin diphosphate <=> 2-(alpha-Hydroxyethyl)thiamine diphosphate + CO2 (R00014, EC 1.2.4.1). Catalysed by pyruvate dehydrogenase E1 component: Patl_1115, Patl_3350.
(2) 2-(alpha-Hydroxyethyl)thiamine diphosphate + Enzyme N6-(lipoyl)lysine <=> [Dihydrolipoyllysine-residue acetyltransferase] S-acetyldihydrolipoyllysine + Thiamin diphosphate (R03270, EC 1.2.4.1). Catalysed by pyruvate dehydrogenase E1 component: Patl_1115, Patl_3350.
(3) [Dihydrolipoyllysine-residue acetyltransferase] S-acetyldihydrolipoyllysine <=> Acetyl-CoA + Enzyme N6-(dihydrolipoyl)lysine. Acetyl-CoA + Enzyme N6-(dihydrolipoyl)lysine <=> CoA + [Dihydrolipoyllysine-residue acetyltransferase] S-acetyldihydrolipoyllysine (R02569, EC 2.3.1.12). Catalysed by pyruvate dehydrogenase E2 component (dihydrolipoyllysine-residue acetyltransferase): Patl_1114, Patl_3351.
Alternative to steps 1-3: Pyruvate => Acetyl-CoA. Pyruvate + CoA + NAD+ <=> Acetyl-CoA + CO2 + NADH + H+ (R00209, EC 1.2.1.104). Catalysed by pyruvate dehydrogenase E1 component: Patl_1115, Patl_3350; dihydrolipoyl dehydrogenase: Patl_3352; pyruvate dehydrogenase E2 component (dihydrolipoyllysine-residue acetyltransferase): Patl_1114, Patl_3351.
(4) Enzyme N6-(dihydrolipoyl)lysine <=> Enzyme N6-(lipoyl)lysine. Reaction R07618 (Patl_3352), as in step 6 of module M00009.

[Further reactions]
Oxaloacetate => Phosphoenolpyruvate. ATP + Oxaloacetate <=> ADP + Phosphoenolpyruvate + CO2 (R00341, EC 4.1.1.49). Catalysed by phosphoenolpyruvate carboxykinase (ATP): Patl_2282.

[Modules complete in this genome]
Citrate cycle, first carbon oxidation, oxaloacetate => 2-oxoglutarate (M00010)
Citrate cycle, second carbon oxidation, 2-oxoglutarate => oxaloacetate (M00011)
Gluconeogenesis, oxaloacetate => fructose-6P (M00003)
Citrate cycle (TCA cycle, Krebs cycle) (M00009)
Pyruvate oxidation, pyruvate => acetyl-CoA (M00307)
Methylcitrate cycle (M00982)
